Multi-process regulation > RAM (Regulation of Ace2 and Morphogenesis) signalling > scaffold component (FRY)
Actinidia chinensis, MapMan bin assignment (PLAZA 5.0)

Identifier: 27.12.5
Parent bin: Multi-process regulation > RAM (Regulation of Ace2 and Morphogenesis) signalling

Genes assigned to this bin (1):
- Actinidia18095
